Pyridoxal 5'-phosphate biosynthesis in Penicillium brasilianum

Class: Cofactor biosynthesis. Proteins placed by automatic annotation (unreviewed entries).

Member: pyridoxal 5'-phosphate synthase (glutamine hydrolyzing) (EC 4.3.3.6). Genes: PMG11_08863 (A0A0F7TU24)
  aldehydo-D-ribose 5-phosphate + D-glyceraldehyde 3-phosphate + L-glutamine = pyridoxal 5'-phosphate + L-glutamate + phosphate + 3 H2O + H(+) [RHEA:31507]
